One subsystem of Path2Models BMID000000141464, a genome-scale metabolic model of Arabidopsis lyrata subsp. lyrata: 13 reactions and 66 genes.
The model assigns no subsystems; reactions are grouped by the KEGG pathway of their KEGG reaction, so a group may be only a fragment of its pathway. Arrows are two-way because the pipeline did not curate directions.

1. D-Ribulose-5-phosphate 3-epimerase, EC 5.1.3.1
   D-xylulose 5-phosphate(2-) <-> D-ribulose 5-phosphate(2-)  (intracellular)
   Genes: LOC9322470 [ARALYDRAFT_475014] or LOC9324027 [ARALYDRAFT_893115] or LOC9300808 [ARALYDRAFT_919384]

2. ATP:D-xylulose 5-phosphotransferase, EC 2.7.1.17
   H(+) + D-xylulose 5-phosphate(2-) + ADP <-> ATP + D-Xylulose  (intracellular)
   Genes: LOC9301823 [ARALYDRAFT_495023]

3. D-xylose aldose-ketose-isomerase, EC 5.3.1.5
   D-xylose <-> D-Xylulose  (intracellular)
   Genes: LOC9302296 [ARALYDRAFT_918943]

4. UTP:alpha-D-glucose-1-phosphate uridylyltransferase, EC 2.7.7.9
   H(+) + diphosphate(3-) + UDP-D-glucose(2-) <-> H(+) + UTP (3-) + alpha-D-glucose 1-phosphate(2-)  (intracellular)
   Genes: LOC9320432 [ARALYDRAFT_477571] or LOC9309889 [ARALYDRAFT_909725]

5. UTP:1-phospho-alpha-D-glucuronate uridylyltransferase, EC 2.7.7.44, 2.7.7.64
   H(+) + diphosphate(3-) + UDP-alpha-D-glucuronate(3-) <-> H(+) + 1-phosphonato-alpha-D-glucuronate(3-) + UTP (3-)  (intracellular)
   Genes: LOC9301995 [ARALYDRAFT_495327]

6. ATP:D-glucuronate 1-phosphotransferase, EC 2.7.1.43
   H(+) + 1-phosphonato-alpha-D-glucuronate(3-) + ADP <-> D-glucopyranuronate + ATP  (intracellular)
   Genes: LOC9309737 [ARALYDRAFT_325917] or LOC9320336 [ARALYDRAFT_477351]

7. UDP-glucose:NAD+ 6-oxidoreductase, EC 1.1.1.22
   H2O + UDP-D-glucose(2-) + 2 NAD(+) <-> 3 H(+) + 2 NADH(2-) + UDP-alpha-D-glucuronate(3-)  (intracellular)
   Genes: LOC9329457 [ARALYDRAFT_472752] or LOC9309796 [ARALYDRAFT_488394] or LOC9320366 [ARALYDRAFT_896165] or LOC9313244 [ARALYDRAFT_905242] or LOC9306865 [ARALYDRAFT_916391]

8. Pectin pectylhydrolase, EC 3.1.1.11
   H2O + a pectin <-> methanol + Pectate  (intracellular)
   Genes: LOC9314628 [ARALYDRAFT_320010] or LOC9307339 [ARALYDRAFT_325356] or LOC9325940 [ARALYDRAFT_471293] or LOC9318758 [ARALYDRAFT_478407] or LOC9321099 [ARALYDRAFT_478847] or LOC9318168 [ARALYDRAFT_483877] or LOC9307197 [ARALYDRAFT_487284] or LOC9307972 [ARALYDRAFT_488866] or LOC9301790 [ARALYDRAFT_494979] or LOC9303266 [ARALYDRAFT_656700] or LOC9316233 [ARALYDRAFT_670486] or LOC9330252 [ARALYDRAFT_681966] or LOC9327836 [ARALYDRAFT_892433] or LOC9313223 [ARALYDRAFT_905199] or LOC9311674 [ARALYDRAFT_905425]

9. Poly(1,4-alpha-D-galacturonate) galacturonohydrolase, EC 3.2.1.15, 3.2.1.67
   H2O + Pectate <-> alpha-D-galacturonate + Pectate  (intracellular)
   Genes: LOC9307823 [ARALYDRAFT_326150] or LOC9321172 [ARALYDRAFT_479028] or LOC9312492 [ARALYDRAFT_486197] or LOC9314367 [ARALYDRAFT_486450] or LOC9309751 [ARALYDRAFT_488306] or LOC9328186 [ARALYDRAFT_887420]

10. Poly(1,4-alpha-D-galacturonate) glycanohydrolase, EC 3.2.1.15
   H2O + Pectate <-> alpha-D,alpha-D-digalacturonate + Pectate  (intracellular)
   Genes: LOC9307823 [ARALYDRAFT_326150] or LOC9321172 [ARALYDRAFT_479028] or LOC9312492 [ARALYDRAFT_486197] or LOC9314367 [ARALYDRAFT_486450] or LOC9309751 [ARALYDRAFT_488306]

11. R07413, EC 3.2.1.67
   H2O + alpha-D,alpha-D-digalacturonate <-> 2 alpha-D-galacturonate  (intracellular)
   Genes: LOC9328186 [ARALYDRAFT_887420]

12. (1->4)-alpha-D-galacturonan reducing-end-disaccharide-lyase, EC 4.2.2.2, 4.2.2.9
   4-(4-deoxy-alpha-D-gluc-4-enuronosyl)-D-galacturonate + Pectate <-> Pectate  (intracellular)
   Genes: LOC9325968 [ARALYDRAFT_312221] or LOC9299340 [ARALYDRAFT_333008] or LOC9304413 [ARALYDRAFT_355442] or LOC9328867 [ARALYDRAFT_471616] or LOC9323208 [ARALYDRAFT_475879] or LOC9320353 [ARALYDRAFT_477401] or LOC9318575 [ARALYDRAFT_478021] or LOC9318690 [ARALYDRAFT_478272] or LOC9312894 [ARALYDRAFT_484177] or LOC9312260 [ARALYDRAFT_485694] or LOC9314074 [ARALYDRAFT_485907] or LOC9314089 [ARALYDRAFT_485935] or LOC9307156 [ARALYDRAFT_487211] or LOC9307436 [ARALYDRAFT_487738] or LOC9309777 [ARALYDRAFT_488352] or LOC9305776 [ARALYDRAFT_492364] or LOC9303867 [ARALYDRAFT_492665] or LOC9301763 [ARALYDRAFT_494953] or LOC9302184 [ARALYDRAFT_495658] or LOC9302612 [ARALYDRAFT_496502] or LOC9313119 [ARALYDRAFT_664577] or LOC9329674 [ARALYDRAFT_680782] or LOC9325584 [ARALYDRAFT_887643] or LOC9321674 [ARALYDRAFT_898940] or LOC9319611 [ARALYDRAFT_899063]

13. 2,5-dioxopentanoate:NADP+ 5-oxidoreductase, EC 1.2.1.-, 1.2.1.26, 1.2.1.3
   H2O + NADP(+) + 2,5-dioxopentanoate <-> 2 H(+) + 2-oxoglutarate + NADPH  (intracellular)
   Genes: LOC9326659 [ARALYDRAFT_472641] or LOC9323192 [ARALYDRAFT_475854] or LOC9313658 [ARALYDRAFT_485161] or LOC9303098 [ARALYDRAFT_491006] or LOC9305234 [ARALYDRAFT_912970]

Subsystem: Pentose and glucuronate interconversions